C16orf86
Organism: Homo sapiens
Evidence: text mining, prediction, high-throughput screens or automatic expansion of pathway diagrams; not curated as such by hand
Identifier: Q6ZW13
Protein name: Uncharacterized protein C16orf86

Text-mined or predicted regulation:
- Transcription factors without a cited paper, each regulates transcription of C16orf86: CTCF [ENCODE-proximal, PAZAR, DoRothEA confidence D]; EGR1, ESR1, HNF4A, TFAP2C [PAZAR, DoRothEA confidence D]